Cofactor biosyntheses

Organism: Eragrostis tef
Source: Plant Reactome R-ETE-2867929

Inferred computationally, by protein orthology, from the curated rice pathway; names of forms and residue numbers follow that pathway's proteins.

Part of: Metabolism and regulation
Child pathways:
- Ascorbate biosynthesis
- Biotin biosynthesis II
- Chlorophyll a biosynthesis I
- Chlorophyll a biosynthesis II
- Chlorophyll cycle
- Flavin biosynthesis
- Folate polyglutamylation I
- Folate polyglutamylation II
- Gamma-glutamyl cycle
- Glutathione biosynthesis
- Glutathione redox reactions I
- Glutathione redox reactions II
- Methylerythritol phosphate pathway
- NAD biosynthesis I (from aspartate)
- Pantothenate and coenzyme A biosynthesis III
- Pantothenate biosynthesis I
- Pantothenate biosynthesis II
- Pantothenate biosynthesis III
- Phylloquinone biosynthesis
- Pyridoxal 5'-phosphate biosynthesis
- Pyridoxal 5'-phosphate salvage pathway
- Pyridoxamine anabolism
- Tetrahydrofolate biosynthesis I
- Tetrahydrofolate biosynthesis II
- Tetrapyrrole biosynthesis I
- Thiamine biosynthesis
- Vitamin E biosynthesis

Participating genes (sub-pathways included) (178): Et_10A_000447, Et_10A_000643, Et_10A_000726, Et_10A_001128, Et_10A_001443, Et_10A_001754, Et_10A_002016, Et_10B_002863, Et_10B_003079, Et_10B_003279, Et_10B_003538, Et_10B_003825, Et_10B_003951, Et_1A_005471, Et_1A_005997, Et_1A_006132, Et_1A_006183, Et_1A_006239, Et_1A_006776, Et_1A_006785, Et_1A_006850, Et_1A_007019, Et_1A_007066, Et_1A_007369, Et_1A_007758, Et_1A_007840, Et_1A_007889, Et_1A_008255, Et_1A_008333, Et_1A_008390, Et_1A_008593, Et_1A_008658, Et_1A_009099, Et_1A_009217, Et_1B_010855, Et_1B_011025, Et_1B_011081, Et_1B_011124, Et_1B_011632, Et_1B_011640, Et_1B_011681, Et_1B_011820, Et_1B_011865, Et_1B_012173, Et_1B_012682, Et_1B_013075, Et_1B_013146, Et_1B_013225, Et_1B_013390, Et_1B_013463, Et_1B_013590, Et_1B_013963, Et_1B_014070, Et_1B_014172, Et_2A_015755, Et_2A_015791, Et_2A_015800, Et_2A_015917, Et_2A_016122, Et_2A_016188, Et_2A_016763, Et_2A_017027, Et_2A_017574, Et_2A_017593, Et_2A_018056, Et_2A_018592, Et_2B_019888, Et_2B_019905, Et_2B_020045, Et_2B_020228, Et_2B_020295, Et_2B_020800, Et_2B_021031, Et_2B_021470, Et_2B_021595, Et_2B_022054, Et_2B_022656, Et_3A_024589, Et_3A_025202, Et_3A_025406, Et_3A_025613, Et_3A_025807, Et_3A_026104, Et_3A_026206, Et_3B_028461, Et_3B_028963, Et_3B_029596, Et_3B_029782, Et_3B_029961, Et_3B_030178, Et_3B_030478, Et_4A_032554, Et_4A_032650, Et_4A_033076, Et_4A_033275, Et_4A_033711, Et_4A_033950, Et_4A_034079, Et_4A_034101, Et_4A_034221, Et_4A_034393, Et_4A_034532, Et_4A_034630, Et_4A_034742, Et_4A_035105, Et_4A_035110, Et_4B_036740, Et_4B_036835, Et_4B_037242, Et_4B_037445, Et_4B_037454, Et_4B_037860, Et_4B_038108, Et_4B_038230, Et_4B_038233, Et_4B_038298, Et_4B_038519, Et_4B_038661, Et_4B_038687, Et_4B_038813, Et_4B_038921, Et_4B_039085, Et_4B_040079, Et_5A_040968, Et_5A_041704, Et_5A_041903, Et_5A_042029, Et_5B_043094, Et_5B_043647, Et_5B_044325, Et_5B_044706, Et_5B_045521, Et_6A_046380, Et_6A_046532, Et_6A_046853, Et_6A_047044, Et_6A_047695, Et_6A_047890, Et_6B_048482, Et_6B_048622, Et_6B_049065, Et_6B_049615, Et_7A_050698, Et_7A_051045, Et_7A_052245, Et_7A_052338, Et_7A_052358, Et_7A_052558, Et_7B_053781, Et_7B_054958, Et_7B_054984, Et_7B_055004, Et_7B_055179, Et_7B_055989, Et_8A_056707, Et_8A_056730, Et_8A_057101, Et_8A_057272, Et_8A_057522, Et_8B_059059, Et_8B_059083, Et_8B_059449, Et_8B_059470, Et_8B_060010, Et_9A_061513, Et_9A_062023, Et_9A_062061, Et_9A_062126, Et_9A_062578, Et_9A_063233, Et_9A_063277, Et_9B_064087, Et_9B_064376, Et_9B_064566, Et_9B_064610, Et_9B_064623, Et_9B_064686, Et_9B_065138